GMP biosynthesis in Acidisarcina polymorpha

Class: Purine metabolism. Proteins placed by automatic annotation (unreviewed entries).

Sub-pathway: GMP from XMP (L-Gln route)
Step 1 of 1: GMP synthase (glutamine-hydrolyzing) (EC 6.3.5.2). Genes: guaA (ACPOL_0023, A0A2Z5FRU8)
  XMP + L-glutamine + ATP + H2O = GMP + L-glutamate + AMP + diphosphate + 2 H(+) [RHEA:11680]
